L-serine biosynthesis in Opisthorchis felineus

Class: Amino-acid biosynthesis. Proteins placed by automatic annotation (unreviewed entries).

Sub-pathway: L-serine from 3-phospho-D-glycerate
Step 2 of 3: phosphoserine transaminase (EC 2.6.1.52). Genes: CRM22_002769 (A0A4S2M4Y1)
  O-phospho-L-serine + 2-oxoglutarate = 3-phosphooxypyruvate + L-glutamate [RHEA:14329]
  4-(phosphooxy)-L-threonine + 2-oxoglutarate = (R)-3-hydroxy-2-oxo-4-phosphooxybutanoate + L-glutamate [RHEA:16573]

Not placed at a step:
Other members. Genes: CRM22_006538 (A0A4V3SED6)
